Nitrogen metabolism in Micavibrio aeruginosavorus ARL 13
Subsystem of EMBL GEMs Micavibrio aeruginosavorus ARL 13, a genome-scale metabolic model of Micavibrio aeruginosavorus ARL 13. It holds 4 reactions and 3 genes.
The model file names no subsystems; reactions are grouped by the subsystem or pathway that their identifiers have in BiGG, VMH, KEGG or MetaCyc, so a group may be only a fragment of its pathway.

1. GLYCL 2, EC 2.1.2.10
   CO2 + 5,10-Methylenetetrahydrofolate + NADH + Ammonium -> Glycine + NAD+ + 5,6,7,8-Tetrahydrofolate  (cytosol)
   Genes: WP_014102953.1

2. Carboxylic acid dissociation
   CO2 + H2O <-> Carbonic acid  (cytosol)
   Genes: WP_014101659.1

3. Nitric oxide dioxygenase, EC 1.14.12.17
   NADH + 2 Nitric oxide + 2 O2 -> H+ + NAD+ + 2 Nitrate  (cytosol)
   Genes: WP_014103177.1

4. Nitric oxide dioxygenase, EC 1.14.12.17
   NADPH + 2 Nitric oxide + 2 O2 -> H+ + NADP+ + 2 Nitrate  (cytosol)
   Genes: WP_014103177.1

Genes: WP_014102953.1, WP_014101659.1, WP_014103177.1